# Solute transport > carrier-mediated transport > DMT superfamily > NST-TPT group > nucleotide sugar transporter (ROCK)

Organism: Setaria viridis
Source: MapMan bin assignment (PLAZA 5.0)

Genes assigned to this bin (1):
- LOC117858571 (UDP-N-acetylglucosamine transporter ROCK1)

Identifier: 24.2.1.1.9
Parent bin: Solute transport > carrier-mediated transport > DMT superfamily > NST-TPT group
